# Neomycin, kanamycin and gentamicin biosynthesis - Chiloscyllium plagiosum (whitespotted bambooshark)
KEGG pathway cpla00524
Organism: Chiloscyllium plagiosum (whitespotted bambooshark) (Eukaryotes > Animals > other Vertebrates > Cartilaginous fishes)
Genes are placed on KEGG's reference pathway by orthology. The organism may not use every step.
Class: Metabolism > Biosynthesis of other secondary metabolites

Reactions:
D-Glucose => D-Glucose 6-phosphate. ATP + D-Glucose <=> ADP + D-Glucose 6-phosphate (R00299, EC 2.7.1.1, 2.7.1.2). Catalysed by hexokinase: hk1 (122544107), 122544108, 122556769, 122542992; glucokinase: gck (122543099).

Compounds on the reference map, across all species:
L-Glutamate; UDP-glucose; D-Glucose; UDP-N-acetyl-alpha-D-glucosamine; D-Glucose 6-phosphate; Acyl-carrier protein; Tobramycin; Kanamycin B; Paromomycin; Gentamicin C1a; Neamine; Apramycin; Neomycin B; Paromamine; Ribostamycin; Kanamycin A; Kanamycin C; Gentamicin A; Gentamicin C2; 2-Deoxystreptamine; Gentamicin C1; UDP-3-ketoglucose; UDP-kanosamine; Neomycin C; 2-Deoxy-scyllo-inosose; 2-Deoxy-scyllo-inosamine; 3-Amino-2,3-dideoxy-scyllo-inosose; 2'-N-Acetylparomamine; 6'-Dehydro-6'-oxoparomamine; Xylostasin; Butirosin A; Butirosin B; 2'''-N-Acetyl-6'''-deamino-6'''-hydroxyneomycin C; 6'''-Deamino-6'''-hydroxyneomycin C; 6'''-Deamino-6'''-oxoneomycin C; Gentamicin A2; Gentamicin X2; Antibiotic G-418; Antibiotic JI-20A; Antibiotic JI-20B; Gentamicin C2b; Lividomycin A; Paromomycin II; Oxyapramycin; Nebramycin factor 4; Nebramycin 5'; 5-Ribosylparomamine; Lividomycin B; 5''-Phosphoribostamycin; gamma-L-Glutamyl-butirosin B; gamma-L-Glutamyl-[acp]; 4-Aminobutyryl-[acp]; 4-(gamma-L-Glutamylamino)butanoyl-[acp]; 4-(gamma-L-Glutamylamino)-(2S)-2-hydroxybutanoyl-[acp]; 2'-Deamino-2'-hydroxyneamine; 2'-Deamino-2'-hydroxy-6'-dehydroparomamine; 2'-Deamino-2'-hydroxyparomamine; 2'-Dehydrokanamycin A; Kanamycin X; 6''-O-Carbamoylkanamycin A; 3''-Oxoribostamycin; 6'-Oxokanamycin X; 6'-Oxokanamycin C; Kanamycin D; 3''-Deamino-3''-hydroxykanamycin B; Lividamine; 6'-Oxolividamine; 4'-Oxolividamine; 4'-Oxonebramine; Nebramine; 5''-Phosphoribosylparomamine; 2'''-N-Acetyl-6'''-deamino-6'''-hydroxyparomomycin II; 6'''-Deamino-6'''-hydroxyparomomycin II; 6'''-Deamino-6'''-oxoparomomycin II; 5'''-epi-Lividomycin B; 3''-Oxogentamicin A2; 3''-Amino-3''-deoxygentamicin A2; 6'-Oxogentamicin X2; 6'-Oxo-G418; Antibiotic JI-20Ba; Gentamicin C2a

Related pathways:
Amino sugar and nucleotide sugar metabolism
